Methane metabolism - Microbacterium sufflavum
KEGG pathway msuf00680
Organism: Microbacterium sufflavum (Prokaryotes > Bacteria > Actinomycetota > Microbacterium)
The steps and any description are KEGG's general ones. This genome's genes are matched to them by orthology.
Only part of this genome's gene assignments is listed here.
Class: Metabolism > Energy metabolism

[F420 biosynthesis, archaea (module M00378, partly present)]
1. 5-Amino-6-(1-D-ribitylamino)uracil => 5-Amino-5-(4-hydroxybenzyl)-6-(D-ribitylimino)-5,6-dihydrouracil. Reaction R12161.
2. 5-Amino-5-(4-hydroxybenzyl)-6-(D-ribitylimino)-5,6-dihydrouracil => 7,8-Didemethyl-8-hydroxy-5-deazariboflavin. Reaction R12162.
3. New starting compound: (2S)-2-Phospholactate => (2S)-Lactyl-2-diphospho-5'-guanosine. (2S)-2-Phospholactate + GTP <=> (2S)-Lactyl-2-diphospho-5'-guanosine + Diphosphate (R09397, EC 2.7.7.68). Catalysed by 2-phospho-L-lactate/phosphoenolpyruvate guanylyltransferase: cofC (KV394_04895).
4. (2S)-Lactyl-2-diphospho-5'-guanosine + 7,8-Didemethyl-8-hydroxy-5-deazariboflavin => Coenzyme F420-0. 7,8-Didemethyl-8-hydroxy-5-deazariboflavin + (2S)-Lactyl-2-diphospho-5'-guanosine <=> Coenzyme F420-0 + GMP (R09398, EC 2.7.8.28). Catalysed by LPPG:FO 2-phospho-L-lactate transferase: cofD (KV394_04890).
5. Coenzyme F420-0 => Coenzyme F420-1. Coenzyme F420-0 + GTP + L-Glutamate <=> Coenzyme F420-1 + GDP + Orthophosphate (R09399, EC 6.3.2.31). Catalysed by dehydro coenzyme F420 reductase / coenzyme F420-0:L-glutamate ligase / coenzyme F420-1:gamma-L-glutamate ligase: cofE (KV394_04905).
6. Coenzyme F420-1 => Coenzyme F420. Coenzyme F420-1 + GTP + L-Glutamate <=> Coenzyme F420 + GDP + Orthophosphate (R09400, EC 6.3.2.34). Catalysed by dehydro coenzyme F420 reductase / coenzyme F420-0:L-glutamate ligase / coenzyme F420-1:gamma-L-glutamate ligase: cofE.

[Serine biosynthesis, glycerate-3P => serine (module M00020, partly present)]
1. 3-Phospho-D-glycerate => 3-Phosphonooxypyruvate. Reaction R01513.
2. 3-Phosphonooxypyruvate => O-Phospho-L-serine. O-Phospho-L-serine + 2-Oxoglutarate <=> 3-Phosphonooxypyruvate + L-Glutamate (R04173, EC 2.6.1.52). Catalysed by phosphoserine aminotransferase: serC (KV394_00135).
3. O-Phospho-L-serine => L-Serine. O-Phospho-L-serine + H2O <=> L-Serine + Orthophosphate (R00582, EC 3.1.3.3). Catalysed by phosphoserine phosphatase: serB (KV394_14640).

[Further reactions]
* 2-Phospho-D-glycerate <=> Phosphoenolpyruvate. 2-Phospho-D-glycerate <=> Phosphoenolpyruvate + H2O (R00658, EC 4.2.1.11). Catalysed by enolase 1/2/3: eno (KV394_10705).
* Oxaloacetate => (S)-Malate. (S)-Malate + NAD+ <=> Oxaloacetate + NADH + H+ (R00342, EC 1.1.1.37). Catalysed by malate dehydrogenase: KV394_07790.
* Acetyl phosphate <=> Acetyl-CoA. Acetyl-CoA + Orthophosphate <=> CoA + Acetyl phosphate (R00230, EC 2.3.1.8). Catalysed by phosphate acetyltransferase: pta (KV394_00625).
* Acetate <=> Acetyl-CoA. ATP + Acetate + CoA <=> AMP + Diphosphate + Acetyl-CoA (R00235, EC 6.2.1.1). Catalysed by acetyl-CoA synthetase: acs (KV394_00515).
* (2R)-O-Phospho-3-sulfolactate => (2R)-3-Sulfolactate. (2R)-O-Phospho-3-sulfolactate + H2O <=> (2R)-3-Sulfolactate + Orthophosphate (R05789, EC 3.1.3.71). Catalysed by 2-phosphosulfolactate phosphatase: KV394_08980.
* (2R)-3-Sulfolactate => 3-Sulfopyruvate. (2R)-3-Sulfolactate + NAD+ <=> 3-Sulfopyruvate + NADH + H+ (R07136, EC 1.1.1.37). Catalysed by malate dehydrogenase: KV394_07790.
* D-Fructose 1,6-bisphosphate => D-Fructose 6-phosphate. D-Fructose 1,6-bisphosphate + H2O <=> D-Fructose 6-phosphate + Orthophosphate (R00762, EC 3.1.3.11). Catalysed by fructose-1,6-bisphosphatase II: glpX (KV394_10860).
* Phosphoenolpyruvate => Enolpyruvoyl-2-diphospho-5'-guanosine. Phosphoenolpyruvate + GTP <=> Enolpyruvoyl-2-diphospho-5'-guanosine + Diphosphate (R12646, EC 2.7.7.105). Catalysed by 2-phospho-L-lactate/phosphoenolpyruvate guanylyltransferase: cofC.
* Enolpyruvoyl-2-diphospho-5'-guanosine + 7,8-Didemethyl-8-hydroxy-5-deazariboflavin => Dehydro coenzyme F420-0. Enolpyruvoyl-2-diphospho-5'-guanosine + 7,8-Didemethyl-8-hydroxy-5-deazariboflavin <=> GMP + Dehydro coenzyme F420-0 (R12648, EC 2.7.8.28). Catalysed by LPPG:FO 2-phospho-L-lactate transferase: cofD.
* Dehydro coenzyme F420-0 => Coenzyme F420-0. Coenzyme F420-0 + FMN <=> Dehydro coenzyme F420-0 + Reduced FMN (R12720, EC 1.3.8.17). Catalysed by dehydro coenzyme F420 reductase / coenzyme F420-0:L-glutamate ligase / coenzyme F420-1:gamma-L-glutamate ligase: cofE.
